Organism: Leifsonia soli. Proteins placed by automatic annotation (unreviewed entries).

Sub-pathway: IMP from hypoxanthine
Step 1 of 1: hypoxanthine phosphoribosyltransferase (EC 2.4.2.8). Genes: BJ963_002079 (A0A852T1R3)
  IMP + diphosphate = hypoxanthine + 5-phospho-alpha-D-ribose 1-diphosphate [RHEA:17973]
  GMP + diphosphate = guanine + 5-phospho-alpha-D-ribose 1-diphosphate [RHEA:25424]

Pathway: IMP biosynthesis via salvage pathway (purine metabolism) in Leifsonia soli.
